# ZDHHC3
Organism: Homo sapiens
Evidence: text mining, prediction, high-throughput screens or automatic expansion of pathway diagrams; not curated as such by hand
Identifier: Q9NYG2
Protein name: Palmitoyltransferase ZDHHC3

Text-mined or predicted regulation:
- SRC (Proto-oncogene tyrosine-protein kinase Src) acts on ZDHHC3 [Sparser; PMID 32817054]
- Transcription factors without a cited paper, each regulates transcription of ZDHHC3: CEBPA [ARACNe-GTEx, PAZAR, DoRothEA confidence D]; CTCF, FOS, GATA3, SPI1, STAT1, TFAP2C [PAZAR, DoRothEA confidence D]
- Phosphorylation at Tyr18 by SRC [Sparser; PMID 32817054]